Amino acid metabolism > amino acid degradation > gamma-aminobutyrate (GABA) > gamma-aminobutyric acid pyruvate transaminase
Cucumis sativus, MapMan bin assignment (MapMan store resource 536)

Identifier: 4.6.2.1
Parent bin: Amino acid metabolism > amino acid degradation > gamma-aminobutyrate (GABA)

Genes assigned to this bin (3):
- csav3_4g007370
- csav3_4g007380
- csav3_4g032320
